Organism: Thalassococcus halodurans. Proteins placed by automatic annotation (unreviewed entries).

Sub-pathway: L-histidine from 5-phospho-alpha-D-ribose 1-diphosphate
Step 1 of 9: ATP phosphoribosyltransferase (EC 2.4.2.17). Genes: SAMN04488045_0550 (A0A1H5TAQ2)
  1-(5-phospho-beta-D-ribosyl)-ATP + diphosphate = 5-phospho-alpha-D-ribose 1-diphosphate + ATP [RHEA:18473]
Step 2 of 9: phosphoribosyl-ATP diphosphatase (EC 3.6.1.31). Genes: hisE (SAMN04488045_2581, A0A1H5ZPT9)
  1-(5-phospho-beta-D-ribosyl)-ATP + H2O = 1-(5-phospho-beta-D-ribosyl)-5'-AMP + diphosphate + H(+) [RHEA:22828]
Step 3 of 9: phosphoribosyl-AMP cyclohydrolase (EC 3.5.4.19); phosphoribosyl-ATP diphosphatase (EC 3.6.1.31). Genes: hisI (SAMN04488045_0145, A0A1H5SBF6)
  1-(5-phospho-beta-D-ribosyl)-5'-AMP + H2O = 1-(5-phospho-beta-D-ribosyl)-5-[(5-phospho-beta-D-ribosylamino)methylideneamino]imidazole-4-carboxamide [RHEA:20049]
  1-(5-phospho-beta-D-ribosyl)-ATP + H2O = 1-(5-phospho-beta-D-ribosyl)-5'-AMP + diphosphate + H(+) [RHEA:22828]
Step 4 of 9: 1-(5-phosphoribosyl)-5-[(5-phosphoribosylamino)methylideneamino]imidazole-4-carboxamide isomerase (EC 5.3.1.16). Genes: hisA (SAMN04488045_2584, A0A1H5ZS79)
  1-(5-phospho-beta-D-ribosyl)-5-[(5-phospho-beta-D-ribosylamino)methylideneamino]imidazole-4-carboxamide = 5-[(5-phospho-1-deoxy-D-ribulos-1-ylimino)methylamino]-1-(5-phospho-beta-D-ribosyl)imidazole-4-carboxamide [RHEA:15469]
Step 5 of 9: imidazole glycerol-phosphate synthase (EC 4.3.2.10). Genes: hisF (SAMN04488045_2582, A0A1H5ZT53)
  5-[(5-phospho-1-deoxy-D-ribulos-1-ylimino)methylamino]-1-(5-phospho-beta-D-ribosyl)imidazole-4-carboxamide + L-glutamine = D-erythro-1-(imidazol-4-yl)glycerol 3-phosphate + 5-amino-1-(5-phospho-beta-D-ribosyl)imidazole-4-carboxamide + L-glutamate + H(+) [RHEA:24793]
Step 5 of 9: imidazole glycerol-phosphate synthase (EC 4.3.2.10); glutaminase (EC 3.5.1.2). Genes: hisH (SAMN04488045_2587, A0A1H5ZR56)
  5-[(5-phospho-1-deoxy-D-ribulos-1-ylimino)methylamino]-1-(5-phospho-beta-D-ribosyl)imidazole-4-carboxamide + L-glutamine = D-erythro-1-(imidazol-4-yl)glycerol 3-phosphate + 5-amino-1-(5-phospho-beta-D-ribosyl)imidazole-4-carboxamide + L-glutamate + H(+) [RHEA:24793]
  L-glutamine + H2O = L-glutamate + NH4(+) [RHEA:15889]
Step 6 of 9: imidazoleglycerol-phosphate dehydratase (EC 4.2.1.19). Genes: hisB (SAMN04488045_2590, A0A1H5ZQN7)
  D-erythro-1-(imidazol-4-yl)glycerol 3-phosphate = 3-(imidazol-4-yl)-2-oxopropyl phosphate + H2O [RHEA:11040]
Step 7 of 9: histidinol-phosphate transaminase (EC 2.6.1.9). Genes: hisC (SAMN04488045_2355, A0A1H5Z2B1)
  L-histidinol phosphate + 2-oxoglutarate = 3-(imidazol-4-yl)-2-oxopropyl phosphate + L-glutamate [RHEA:23744]
Step 9 of 9: histidinol dehydrogenase (EC 1.1.1.23). Genes: hisD (SAMN04488045_0414, A0A1H5SY45)
  L-histidinol + 2 NAD(+) + H2O = L-histidine + 2 NADH + 3 H(+) [RHEA:20641]

Pathway: L-histidine biosynthesis (amino-acid biosynthesis) in Thalassococcus halodurans.
